Cysteine biosynthesis in Herbaspirillum seropedicae SmR1

Genome GCF_000143225.1 (Betaproteobacteria); 6 of 8 orthologous groups present.

- CysN, Sulfate adenylyltransferase large subunit (COG2895; EC 2.7.7.4): HSERO_RS15570 (WP_013235053.1, 443 aa)
- CysH, Phosphoadenylyl sulfate (PAPS) reductase (COG0175; EC 1.8.4.8): HSERO_RS15560 (WP_013235051.1, 243 aa), HSERO_RS15565 (WP_013235052.1, 311 aa)
- CysJ, Sulfite reductase alpha subunit (flavoprotein) (COG0369; EC 1.8.1.2): HSERO_RS05585 (WP_013233141.1, 850 aa)
- CysI, Sulfite reductase beta subunit (hemoprotein) (COG0155; EC 1.8.1.2): HSERO_RS15550 (WP_013235049.1, 565 aa)
- CysE, Serine acetyltransferase (COG1045; EC 2.3.1.30): HSERO_RS07935 (WP_013233594.1, 311 aa), HSERO_RS09300 (WP_013233866.1, 250 aa), HSERO_RS10040 (WP_013233997.1, 188 aa), HSERO_RS11690 (WP_013234313.1, 307 aa), HSERO_RS20985 (WP_013236122.1, 188 aa)
- CysK, Cysteine synthase (COG0031; EC 2.5.1.47): HSERO_RS04915 (WP_013233013.1, 300 aa)
Not found in this genome: MET3 (COG2046), CysC (COG0529)
